A KEGG organism pathway
Organism: Diabrotica virgifera virgifera (western corn rootworm) (Eukaryotes > Animals > Insects > Coleoptera)
Projected from a reference pathway through KEGG orthologs, so not all of it need apply to this organism.

Reactions:
  Succinate + Quinone => Fumarate + Hydroquinone. Quinone + Succinate <=> Hydroquinone + Fumarate (R02164, EC 1.3.5.1). Catalysed by succinate dehydrogenase (ubiquinone) flavoprotein subunit: SdhA (114327132), 126882496; succinate dehydrogenase (ubiquinone) iron-sulfur subunit: SdhB (114325135), 114349355; succinate dehydrogenase (ubiquinone) cytochrome b560 subunit: 114335731; succinate dehydrogenase (ubiquinone) membrane anchor subunit: 114327039, SdhD (126880419).
  Ubiquinone + NADH + H+ => Ubiquinol + NAD+. Ubiquinone + NADH + H+ + 4 H+ <=> Ubiquinol + NAD+ + 4 H+ (R11945, EC 7.1.1.2). Catalysed by NADH dehydrogenase (ubiquinone) Fe-S protein 1: ND-75 (126887837); NADH dehydrogenase (ubiquinone) Fe-S protein 2: ND-49 (114327291), 126888545; NADH dehydrogenase (ubiquinone) Fe-S protein 3: 114334307, 126882540; NADH dehydrogenase (ubiquinone) Fe-S protein 7: 114328069; NADH dehydrogenase (ubiquinone) Fe-S protein 8: ND-23 (114328448); NADH dehydrogenase (ubiquinone) flavoprotein 1: ND-51 (126890063); NADH dehydrogenase (ubiquinone) flavoprotein 2: ND-24 (126881198).
  Ubiquinone + Succinate <=> Ubiquinol + Fumarate (R13223, EC 1.3.5.1). Catalysed by succinate dehydrogenase (ubiquinone) flavoprotein subunit: SdhA, 126882496; succinate dehydrogenase (ubiquinone) iron-sulfur subunit: SdhB, 114349355.

Other genes on the map:
  114325521: NADH dehydrogenase [ubiquinone] iron-sulfur protein 4, mitochondrial-like [K03937]
  ND-18 (114335745): NADH dehydrogenase [ubiquinone] iron-sulfur protein 4, mitochondrial [K03937]
  ND-15 (114325387): uncharacterized protein LOC114325387 [K03938]
  ND-13A (114331987): probable NADH dehydrogenase [ubiquinone] iron-sulfur protein 6, mitochondrial [K03939]
  114326822: uncharacterized protein LOC114326822 [K03945]
  114332133: uncharacterized protein LOC114332133 [K03945]
  ND-B8 (126890683): NADH dehydrogenase [ubiquinone] 1 alpha subcomplex subunit 2 [K03946]
  ND-MLRQ (114348892): cytochrome c oxidase subunit NDUFA4 [K03948]
  ND-13B (126884611): NADH dehydrogenase [ubiquinone] 1 alpha subcomplex subunit 5 [K03949]
  ND-B14 (126883387): NADH dehydrogenase [ubiquinone] 1 alpha subcomplex subunit 6 [K03950]
  126888484: NADH dehydrogenase [ubiquinone] 1 alpha subcomplex subunit 7-like [K03951]
  ND-19 (114329355): NADH dehydrogenase [ubiquinone] 1 alpha subcomplex subunit 8 [K03952]
  ND-39 (114329732): NADH dehydrogenase [ubiquinone] 1 alpha subcomplex subunit 9, mitochondrial [K03953]
  ND-42 (114334796): NADH dehydrogenase [ubiquinone] 1 alpha subcomplex subunit 10, mitochondrial [K03954]
  ND-ACP (114330837): acyl carrier protein, mitochondrial isoform X1 [K03955]
  ND-B14.7 (126883068): NADH dehydrogenase [ubiquinone] 1 alpha subcomplex subunit 11 [K03956]
  ND-B17.2 (114326841): probable NADH dehydrogenase [ubiquinone] 1 alpha subcomplex subunit 12 [K11352]
  ND-B16.6 (114331929): NADH dehydrogenase [ubiquinone] 1 alpha subcomplex subunit 13 [K11353]
  ND-MNLL (114338673): NADH dehydrogenase [ubiquinone] 1 beta subcomplex subunit 1 [K03957]
  114331784: NADH dehydrogenase [ubiquinone] 1 beta subcomplex subunit 2, mitochondrial [K03958]
  ND-B12 (126879954): NADH dehydrogenase [ubiquinone] 1 beta subcomplex subunit 3 [K03959]
  ND-B15 (114328828): uncharacterized protein LOC114328828 [K03960]
  ND-SGDH (114338180): NADH dehydrogenase [ubiquinone] 1 beta subcomplex subunit 5, mitochondrial [K03961]
  ND-B17 (126883390): uncharacterized protein LOC126883390 [K03962]
  ND-B18 (126887640): NADH dehydrogenase [ubiquinone] 1 beta subcomplex subunit 7 [K03963]
  ND-ASHI (126890559): NADH dehydrogenase [ubiquinone] 1 beta subcomplex subunit 8, mitochondrial [K03964]
  ND-B22 (126889465): NADH dehydrogenase [ubiquinone] 1 beta subcomplex subunit 9 [K03965]
  ND-PDSW (114334855): NADH dehydrogenase [ubiquinone] 1 beta subcomplex subunit 10 [K03966]
  NP15.6 (114325382): NADH dehydrogenase [ubiquinone] 1 beta subcomplex subunit 11, mitochondrial [K11351]
  ND-B14.5B (114327475): NADH dehydrogenase [ubiquinone] 1 subunit C2 [K03968]
  RFeSP (114345314): cytochrome b-c1 complex subunit Rieske, mitochondrial [K00411; EC 7.1.1.8]
  126879481: cytochrome b-c1 complex subunit Rieske, mitochondrial-like [K00411; EC 7.1.1.8]
  126882295: LOW QUALITY PROTEIN: cytochrome b-like [K00412]
  114324252: cytochrome c1, heme protein, mitochondrial-like [K00413]
  Cyt-c1 (114334517): cytochrome c1, heme protein, mitochondrial [K00413]
  UQCR-C2 (126889974): cytochrome b-c1 complex subunit 2, mitochondrial isoform X1 [K00415]
  UQCR-11 (126882302): cytochrome b-c1 complex subunit 6, mitochondrial [K00416]
  114324652: cytochrome b-c1 complex subunit 7 [K00417]
  UQCR-Q (114324914): cytochrome b-c1 complex subunit 8 [K00418]
  126880000: cytochrome b-c1 complex subunit 9 [K00419]
  114333888: cytochrome b-c1 complex subunit 10 [K00420]
  Cox10 (126887164): protoheme IX farnesyltransferase, mitochondrial [K02257; EC 2.5.1.141]
  114324236: cytochrome c oxidase subunit 4 isoform 1, mitochondrial-like [K02263]
  Cox4 (114332183): cytochrome c oxidase subunit 4 isoform 1, mitochondrial [K02263]
  114336136: cytochrome c oxidase subunit 4 isoform 1, mitochondrial-like [K02263]
  114326521: cytochrome c oxidase subunit 5A, mitochondrial-like [K02264]
  COX5A (126881972): cytochrome c oxidase subunit 5A, mitochondrial-like [K02264]
  126887223: cytochrome c oxidase subunit 5B, mitochondrial-like [K02265]
  114325872: cytochrome c oxidase subunit 6A, mitochondrial [K02266]
  114330241: cytochrome c oxidase subunit 6A1, mitochondrial-like [K02266]
  114326308: uncharacterized protein LOC114326308 [K02267]
  COX6B (126884654): cytochrome c oxidase subunit 6B1 [K02267]
  cype (126885155): cytochrome c oxidase subunit 6C [K02268]
  COX7AL (114328924): cytochrome c oxidase subunit 7A2, mitochondrial [K02270]
  Cox7c (114330320): cytochrome c oxidase subunit 7C, mitochondrial [K02272]
  COX8 (114334045): uncharacterized protein LOC114334045 [K02273]
  Cox11 (126884649): cytochrome c oxidase assembly protein COX11, mitochondrial [K02258]
  126888191: cytochrome c oxidase assembly protein COX15 homolog [K02259; EC 1.17.99.9]
  Cox17 (114332384): cytochrome c oxidase copper chaperone [K02260]
  114325038: cytochrome c-like [K08738]
  114325576: cytochrome c-like [K08738]
  114339103: cytochrome c [K08738]
  blw (126884728): ATP synthase subunit alpha, mitochondrial [K02132]
  ATPsynbeta (114332552): ATP synthase subunit beta, mitochondrial [K02133; EC 7.1.2.2]
  ATPsyngamma (126887208): ATP synthase subunit gamma, mitochondrial [K02136]
  ATPsyndelta (126879957): ATP synthase subunit delta, mitochondrial [K02134]
  sun (114336373): protein stunted isoform X1 [K02135]
  ATPsynO (114325996): ATP synthase subunit O, mitochondrial [K02137]
  114339453: uncharacterized protein LOC114339453 [K02127]
  ATPsynB (126887522): ATP synthase subunit b, mitochondrial [K02127]
  ATPsynC (126884769): ATP synthase lipid-binding protein, mitochondrial [K02128]
  ATPsynD (114340847): ATP synthase subunit d, mitochondrial [K02138]
  ATPsynE (114332780): ATP synthase subunit e, mitochondrial [K02129]
  ATPsynF (114325582): putative ATP synthase subunit f, mitochondrial [K02130]
  ATPsynG (114327151): ATP synthase subunit g, mitochondrial [K02140]
  ATPsynCF6 (126884331): ATP synthase-coupling factor 6, mitochondrial [K02131]
  114343389: V-type proton ATPase catalytic subunit A [K02145; EC 7.1.2.2]
  Vha55 (114336018): V-type proton ATPase subunit B [K02147]
  Vha44 (126879451): V-type proton ATPase subunit C [K02148]
  114325915: V-type proton ATPase subunit D [K02149]
  Vha26 (126884793): V-type proton ATPase subunit E isoform X1 [K02150]
  Vha14-1 (114329084): V-type proton ATPase subunit F 1 [K02151]
  114338298: V-type proton ATPase subunit G [K02152]
  126883319: V-type proton ATPase subunit G-like [K02152]
  126886747: V-type proton ATPase subunit G 1-like [K02152]
  VhaSFD (114341213): V-type proton ATPase subunit H isoform X1 [K02144]
  Vha100-2 (114334513): V-type proton ATPase 116 kDa subunit a 1 [K02154]
  Vha100-1 (114344906): V-type proton ATPase 116 kDa subunit a 1 isoform X1 [K02154]
  Vha16-1 (114343248): V-type proton ATPase 16 kDa proteolipid subunit c [K02155]
  VhaPPA1-1 (114325264): V-type proton ATPase 21 kDa proteolipid subunit c'' [K03661]
  Atp6v0b (114333021): V-type proton ATPase 21 kDa proteolipid subunit c'' [K03661]
  VhaAC39-1 (114337042): V-type proton ATPase subunit d [K02146]
  126888193: V-type proton ATPase subunit e 2-like [K02153]
  VhaAC45 (114343773): V-type proton ATPase subunit S1 [K03662]
  Nurf-38 (114348826): inorganic pyrophosphatase isoform X1 [K11726; EC 3.6.1.1]

Name of this pathway: Oxidative phosphorylation - Diabrotica virgifera virgifera (western corn rootworm)
KEGG pathway dvv00190
Class: Metabolism > Energy metabolism

Modules complete in this genome:
  NADH dehydrogenase (ubiquinone) Fe-S protein/flavoprotein complex, mitochondria (M00143)
  Succinate dehydrogenase (ubiquinone) (M00148)
  Cytochrome bc1 complex respiratory unit (M00151)
  V-type ATPase, eukaryotes (M00160)
